# Lipid metabolism > phytosterol biosynthesis > phytosterol C4-demethylation complex > methylsterol monooxygenase component SMO2

Organism: Triticum dicoccoides
Source: MapMan bin assignment (PLAZA 5.0)

Genes assigned to this bin (2):
- LOC119286129 (very-long-chain aldehyde decarbonylase GL1-11-like)
- LOC119295701 (very-long-chain aldehyde decarbonylase GL1-11)

Identifier: 5.5.2.2
Parent bin: Lipid metabolism > phytosterol biosynthesis > phytosterol C4-demethylation complex
